One subsystem of AGORA2 Herbaspirillum huttiense AU6965 10 3, a genome-scale metabolic model of Herbaspirillum huttiense AU6965 10 3, version 2.01: 14 reactions and 8 genes.
Reactions are grouped by the subsystem they have in other AGORA2 strains.

1. 2,5-dioxopentanoate:NADP+ 5-oxidoreductase, EC 1.2.1.3, 1.2.1.26
   2,5-Dioxopentanoate + H2O + NADP+ ⇌ 2-Oxoglutarate + 2 H+ + NADPH  (cytoplasm)
   Genes: Herbaspirillum_huttiense_AU6965_10_3__.RAST.CDS.281 or Herbaspirillum_huttiense_AU6965_10_3__.RAST.CDS.5247
   MetaNetX MNXR5727

2. arabinose-5-phosphate isomerase, EC 5.3.1.13
   D-ribulose 5-phosphate(2-) ⇌ D-Arabinose 5-phosphate  (cytoplasm)
   Genes: Herbaspirillum_huttiense_AU6965_10_3__.RAST.CDS.4862
   MetaNetX MNXR300

3. D-arabitol dehydrogenase, EC 1.1.1.11
   D-Arabitol + NAD+ ⇌ H+ + NADH + D-xylulose  (cytoplasm)
   Genes: Herbaspirillum_huttiense_AU6965_10_3__.RAST.CDS.2911
   MetaNetX MNXR81453

4. xylose isomerase, EC 5.3.1.5
   aldehydo-D-xylose ⇌ D-xylulose  (cytoplasm)
   MetaNetX MNXR93714

5. L-arabinitol:NADP oxidoreductase, EC 1.1.1.21
   L-arabinitol + NADP+ ⇌ L-arabinose + H+ + NADPH  (cytoplasm)
   MetaNetX MNXR757

6. L-arabinose isomerase, EC 5.3.1.4
   L-arabinose ⇌ L-Ribulose  (cytoplasm)
   MetaNetX MNXR5440

7. glucuronate isomerase (D-glucuronate), EC 5.3.1.12
   D-glucuronate ⇌ D-Fructuronate  (cytoplasm)
   MetaNetX MNXR2849

8. Mannonate oxidoreductase, EC 1.1.1.57
   D-Mannonate + NAD+ ⇌ D-Fructuronate + H+ + NADH  (cytoplasm)
   MetaNetX MNXR3421

9. D-mannonate hydrolyase, EC 4.2.1.8
   D-Mannonate → 2-Dehydro-3-deoxy-D-gluconate + H2O  (cytoplasm)
   MetaNetX MNXR3617

10. 2-dehydro-3-deoxygluconokinase, EC 2.7.1.178, 2.7.1.45
   2-Dehydro-3-deoxy-D-gluconate + ATP → 2-Dehydro-3-deoxy-D-gluconate 6-phosphate + ADP + H+  (cytoplasm)
   Genes: Herbaspirillum_huttiense_AU6965_10_3__.RAST.CDS.659

11. L-ribulose-phosphate 4-epimerase, EC 5.1.3.4
   L-Ribulose 5-phosphate ⇌ D-xylulose 5-phosphate(2-)  (cytoplasm)
   MetaNetX MNXR4588

12. ribitol dehydrogenase, EC 1.1.1.56
   NAD+ + D-ribitol ⇌ H+ + NADH + D-ribulose  (cytoplasm)
   Genes: Herbaspirillum_huttiense_AU6965_10_3__.RAST.CDS.3823
   MetaNetX MNXR84101

13. D-xylose:NAD+ 1-oxidoreductase, EC 1.1.1.175, 1.1.1.121
   NAD+ + aldehydo-D-xylose ⇌ H+ + NADH + D-Xylonolactone  (cytoplasm)
   Genes: Herbaspirillum_huttiense_AU6965_10_3__.RAST.CDS.1570
   MetaNetX MNXR20271

14. D-Xylonate hydro-lyase, EC 4.2.1.82
   D-Xylonate → 2-Dehydro-3-deoxy-D-xylonate + H2O  (cytoplasm)
   Genes: Herbaspirillum_huttiense_AU6965_10_3__.RAST.CDS.1569
   MetaNetX MNXR8578

Genes: Herbaspirillum_huttiense_AU6965_10_3__.RAST.CDS.281, Herbaspirillum_huttiense_AU6965_10_3__.RAST.CDS.5247, Herbaspirillum_huttiense_AU6965_10_3__.RAST.CDS.4862, Herbaspirillum_huttiense_AU6965_10_3__.RAST.CDS.2911, Herbaspirillum_huttiense_AU6965_10_3__.RAST.CDS.659, Herbaspirillum_huttiense_AU6965_10_3__.RAST.CDS.3823, Herbaspirillum_huttiense_AU6965_10_3__.RAST.CDS.1570, Herbaspirillum_huttiense_AU6965_10_3__.RAST.CDS.1569

Subsystem: Pentose and glucuronate interconversions